Pyridoxine 5'-phosphate biosynthesis in Pogonomyrmex barbatus

Class: Cofactor biosynthesis. Proteins placed by automatic annotation (unreviewed entries).

Sub-pathway: pyridoxine 5'-phosphate from D-erythrose 4-phosphate
Step 3 of 5: phosphoserine transaminase (EC 2.6.1.52). Genes: LOC105426267 (A0A6I9WA70)
  4-(phosphooxy)-L-threonine + 2-oxoglutarate = (R)-3-hydroxy-2-oxo-4-phosphooxybutanoate + L-glutamate [RHEA:16573]
  O-phospho-L-serine + 2-oxoglutarate = 3-phosphooxypyruvate + L-glutamate [RHEA:14329]
